Organism: Micropruina glycogenica. Proteins placed by automatic annotation (unreviewed entries).

Sub-pathway: (S)-tetrahydrodipicolinate from L-aspartate
Step 1 of 4: aspartate kinase (EC 2.7.2.4). Genes: ask (MPLG2_3457, A0A2N9JM01)
  L-aspartate + ATP = 4-phospho-L-aspartate + ADP [RHEA:23776]
Step 2 of 4: aspartate-semialdehyde dehydrogenase (EC 1.2.1.11). Genes: asd (MPLG2_3677, A0A2N9JMJ6)
  L-aspartate 4-semialdehyde + phosphate + NADP(+) = 4-phospho-L-aspartate + NADPH + H(+) [RHEA:24284]
Step 3 of 4: 4-hydroxy-tetrahydrodipicolinate synthase (EC 4.3.3.7). Genes: dapA (MPLG2_2531, A0A2N9JJ45)
  L-aspartate 4-semialdehyde + pyruvate = (2S,4S)-4-hydroxy-2,3,4,5-tetrahydrodipicolinate + H2O + H(+) [RHEA:34171]
Step 4 of 4: 4-hydroxy-tetrahydrodipicolinate reductase (EC 1.17.1.8). Genes: dapB (MPLG2_1923, A0A2N9JH83)
  (S)-2,3,4,5-tetrahydrodipicolinate + NADP(+) + H2O = (2S,4S)-4-hydroxy-2,3,4,5-tetrahydrodipicolinate + NADPH + H(+) [RHEA:35331]
  (S)-2,3,4,5-tetrahydrodipicolinate + NAD(+) + H2O = (2S,4S)-4-hydroxy-2,3,4,5-tetrahydrodipicolinate + NADH + H(+) [RHEA:35323]

Sub-pathway: LL-2,6-diaminopimelate from (S)-tetrahydrodipicolinate (succinylase route)
Step 1 of 3: 2,3,4,5-tetrahydropyridine-2,6-dicarboxylate N-succinyltransferase (EC 2.3.1.117). Genes: dapD (MPLG2_2541, A0A2N9JJ55)
  (S)-2,3,4,5-tetrahydrodipicolinate + succinyl-CoA + H2O = (S)-2-succinylamino-6-oxoheptanedioate + CoA [RHEA:17325]

Sub-pathway: DL-2,6-diaminopimelate from LL-2,6-diaminopimelate
Step 1 of 1: diaminopimelate epimerase (EC 5.1.1.7). Genes: dapF (MPLG2_1622, A0A2N9JGL4)
  (2S,6S)-2,6-diaminopimelate = meso-2,6-diaminopimelate [RHEA:15393]

Sub-pathway: L-lysine from DL-2,6-diaminopimelate
Step 1 of 1: diaminopimelate decarboxylase (EC 4.1.1.20). Genes: lysA (MPLG2_1165, A0A2N9JDK5)
  meso-2,6-diaminopimelate + H(+) = L-lysine + CO2 [RHEA:15101]

Pathway: L-lysine biosynthesis via DAP pathway (amino-acid biosynthesis) in Micropruina glycogenica.
